Glutathione biosynthesis in Burkholderia vietnamiensis G4

Class: Sulfur metabolism. Proteins placed by automatic annotation (unreviewed entries).

Sub-pathway: glutathione from L-cysteine and L-glutamate
Step 1 of 2: glutamate--cysteine ligase (EC 6.3.2.2). Genes: gshA (Bcep1808_3298, A4JJ34)
  L-cysteine + L-glutamate + ATP = gamma-L-glutamyl-L-cysteine + ADP + phosphate + H(+) [RHEA:13285]
Step 2 of 2: glutathione synthase (EC 6.3.2.3). Genes: gshB (Bcep1808_2963, A4JI51)
  gamma-L-glutamyl-L-cysteine + glycine + ATP = glutathione + ADP + phosphate + H(+) [RHEA:13557]
